Organism: Pelagicoccus albus. Proteins placed by automatic annotation (unreviewed entries).

Sub-pathway: 2-dehydro-3-deoxy-D-gluconate from pectin
Step 1 of 5: pectinesterase (EC 3.1.1.11). Genes: H5P27_05925 (A0A7X1B4R0), H5P27_15420 (A0A7X1B8E1)
  [(1->4)-alpha-D-galacturonosyl methyl ester](n) + n H2O = [(1->4)-alpha-D-galacturonosyl](n) + n methanol + n H(+) [RHEA:22380]
Step 4 of 5: 5-dehydro-4-deoxy-D-glucuronate isomerase (EC 5.3.1.17). Genes: kduI (H5P27_02175, A0A7X1B388), kduI (H5P27_04595, A0A7X1B449)
  5-dehydro-4-deoxy-D-glucuronate = 3-deoxy-D-glycero-2,5-hexodiulosonate [RHEA:23896]

Pathway: pectin degradation (glycan metabolism) in Pelagicoccus albus.
